DTTP biosynthesis in Amnibacterium setariae

Class: Pyrimidine metabolism. Proteins placed by automatic annotation (unreviewed entries).

Member: thymidylate synthase (FAD) (EC 2.1.1.148). Genes: thyX (D1781_07615, A0A3A1U4B9)
  dUMP + (6R)-5,10-methylene-5,6,7,8-tetrahydrofolate + NADPH + H(+) = dTMP + (6S)-5,6,7,8-tetrahydrofolate + NADP(+) [RHEA:29043]
